Integrin signaling - Sphaerodactylus townsendi (Townsend's least gecko)
KEGG pathway stow04518
Organism: Sphaerodactylus townsendi (Townsend's least gecko) (Eukaryotes > Animals > Reptiles > Squamata)
Derived from the reference map by orthology, which does not show that the pathway is active here.

Interactions and regulation (reference wiring, genes placed by orthology):
- LAMC3 group (LAMC3, LAMB4, LAMA2, LAMA1, LAMA5, LAMA3, LAMA4, LAMB1, LAMB2, LAMB3, LAMC1, LAMC2, 125429270 [LAMB2]) activates the complex of ITGB1 + ITGA3.
- VCAM1 activates the complex of ITGA9 + ITGB1.
- FN1 activates ITGB1.
- FN1 activates the complex of ITGAV + ITGB1.
- COL1A2 group (COL1A2, COL1A1, COL2A1, COL4A2, COL4A1, COL4A4, COL4A6, COL6A1, COL6A2, COL9A1, COL9A3, COL9A2, 125438371 [COL4A], 125440610 [COL6A], 125440828 [COL6A]) activates the complex of ITGB1 + ITGA1.
- LAMC3 group activates the complex of ITGB1 + ITGA1.
- COL1A2 group activates the complex of ITGA2 + ITGB1.
- LAMC3 group activates the complex of ITGA2 + ITGB1.
- CHAD activates the complex of ITGA2 + ITGB1.
- RELN activates the complex of ITGB1 + ITGA3.
- THBS3 group (THBS3, THBS2, COMP, THBS4, THBS1) activates the complex of ITGB1 + ITGA3.
- LAMC3 group activates the complex of ITGB1 + ITGA6.
- SPP1 activates the complex of ITGA9 + ITGB1.
- TNXB group (TNXB, TNN, TNR, TNC) activates the complex of ITGA9 + ITGB1.
- VCAM1 activates the complex of ITGB1 + ITGA4.
- MADCAM1 activates the complex of ITGB1 + ITGA4.
- 125443695 [CDH1] activates the complex of ITGAE + ITGB7.
- FN1 activates the complex of ITGA8 + ITGB1.
- VTN activates the complex of ITGA8 + ITGB1.
- TNXB group activates the complex of ITGA8 + ITGB1.
- SPP1 activates ITGB1.
- THBS3 group activates ITGB1.
- SPP1 activates the complex of ITGAV + ITGB1.
- VTN activates the complex of ITGAV + ITGB1.
- VTN activates the complex of ITGAV + ITGB3.
- FN1 activates the complex of ITGAV + ITGB3.
- VWF activates the complex of ITGAV + ITGB3.
- SPP1 activates the complex of ITGAV + ITGB3.
- COL1A2 group activates the complex of ITGA10 + ITGB1.
- COL1A2 group activates the complex of ITGA11 + ITGB1.
- LAMC3 group activates the complex of ITGB1 + ITGA7.
- LAMC3 group activates the complex of ITGA6 + ITGB4.
- FN1 activates the complex of ITGA4 + ITGB7.
- FN1 activates the complex of ITGB1 + ITGA4.
- SPP1 activates the complex of ITGB1 + ITGA4.
- THBS3 group activates the complex of ITGB1 + ITGA4.
- MADCAM1 activates the complex of ITGA4 + ITGB7.
- VCAM1 activates the complex of ITGA4 + ITGB7.
- The complex of NPNT + FREM1/125432449 [FREM1_2] + FRAS1 activates the complex of ITGA8 + ITGB1.
- FN1 activates the complex of ITGA2B + ITGB3.
- VWF activates the complex of ITGA2B + ITGB3.
- THBS3 group activates the complex of ITGA2B + ITGB3.
- FGA/FGB/FGG activates the complex of ITGA2B + ITGB3.
- THBS3 group activates the complex of ITGAV + ITGB3.
- VTN activates the complex of ITGAV + ITGB5.
- IBSP activates the complex of ITGAV + ITGB5.
- SPP1 activates the complex of ITGAV + ITGB5.
- FGA/FGB/FGG activates the complex of ITGAV + ITGB3.
- TGFB1 activates the complex of ITGAV + ITGB5.
- SPP1 activates the complex of ITGA4 + ITGB7.
- VTN activates the complex of ITGA2B + ITGB3.
- FN1 activates the complex of ITGB6 + ITGAV.
- TNXB group activates the complex of ITGB6 + ITGAV.
- FN1 activates the complex of ITGB8 + ITGAV.
- TGFB1 activates the complex of ITGB6 + ITGAV.
- TGFB1 activates the complex of ITGB8 + ITGAV.
- CHAD group (LAMC3, CHAD, COL1A2, COL1A1, COL2A1, COL4A2, COL4A1, COL4A4, COL4A6, COL6A1, COL6A2, COL9A1, COL9A3, COL9A2, THBS3, THBS2, COMP, THBS4, FREM1, FGA, FGB, FGG, LAMB4, FN1, NPNT, LAMA2, LAMA1, TNXB, TNN, TNR, TNC, IBSP, LAMA5, LAMA3, LAMA4, LAMB1, LAMB2, LAMB3, LAMC1, LAMC2, RELN, SPP1, TGFB1, THBS1, C3, VCAM1, VTN, VWF, FRAS1, MADCAM1, 125438371 [COL4A], 125440610 [COL6A], 125440828 [COL6A], 125432449 [FREM1_2], 125429270 [LAMB2], 125443695 [CDH1]) activates the complex of ITGB1 group (ITGB1, ITGB3, ITGB4, ITGB5, ITGB6, ITGB7, ITGB8) + ITGA11 group (ITGA11, ITGA6, ITGA1, ITGA2, ITGA2B, ITGA3, ITGA4, ITGA7, ITGA9, ITGAE, ITGAV, ITGA10, ITGA8, 125444311 [ITGAL]).
- The complex of ITGB1 group + ITGA11 group activates FLNB/125428004 [FLNA], TLN1/TLN2, VCL, TGFB1I1, ACTN1, FERMT2/FERMT1/FERMT3, the complex of PARVA + LIMS1/LIMS2 + ILK and SRC.
- TGFB1I1 activates ACTG1 group (ACTG1, ACTB, 125424584 [ACTB_G1], 125432758 [ACTB_G1], 125437841 [ACTB_G1], 125437843 [ACTB_G1]).
- VCL activates ACTG1 group.
- TLN1/TLN2 activates ACTG1 group.
- FLNB/125428004 [FLNA] activates ACTG1 group.
- The complex of PARVA + LIMS1/LIMS2 + ILK activates ACTG1 group and ARHGEF6.
- ARHGEF6 activates RAC1/RAC2/RAC3 and CDC42.
- CDC42 indirectly activates ACTG1 group.
- RAC1/RAC2/RAC3 indirectly activates ACTG1 group.
- ACTN1 activates ACTG1 group.
- SRC activates PIK3R3 group (PIK3R3, PIK3R1, PIK3CB, PIK3CA, PIK3CD, 125432754 [PIK3R1_2_3], 125444496 [PIK3CA_B_D]).
- PIK3R3 group indirectly activates AKT3/AKT1.
- AKT3/AKT1 activates MTOR by phosphorylation.
- ILK inhibits GSK3B by phosphorylation.
- ILK activates AKT3/AKT1 by phosphorylation.
- GSK3B inhibits CTNNB1/125433134 [CTNNB1] by phosphorylation.
- CTNNB1/125433134 [CTNNB1] indirectly activates CCND1/CCND2/CCND3.
- EGF group (EGF, VEGFD, VEGFC, HGF, IGF1, PDGFA, PDGFB, PGF, PDGFD, PDGFC, VEGFA, VEGFB) activates EGFR group (EGFR, ERBB2, FLT1, FLT4, IGF1R, KDR, MET, PDGFRA, PDGFRB, 125442741 [FLT1]).
- EGFR group binds NCK2.
- NCK2 binds LIMS1/LIMS2.

Genes:
- PIK3CB (125437957): phosphatidylinositol 4,5-bisphosphate 3-kinase catalytic subunit beta isoform [K00922; EC 2.7.1.153]
- PIK3CA (125438330): LOW QUALITY PROTEIN: phosphatidylinositol 4,5-bisphosphate 3-kinase catalytic subunit alpha isoform [K00922; EC 2.7.1.153]
- 125444496: phosphatidylinositol 4,5-bisphosphate 3-kinase catalytic subunit alpha isoform-like isoform X1 [K00922; EC 2.7.1.153]
- PIK3CD (125445925): LOW QUALITY PROTEIN: phosphatidylinositol 4,5-bisphosphate 3-kinase catalytic subunit delta isoform [K00922; EC 2.7.1.153]
- 125433134: catenin beta-1-like isoform X1 [K02105]
- CTNNB1 (125441293): catenin beta-1 [K02105]
- 125432754: phosphatidylinositol 3-kinase regulatory subunit beta-like [K02649]
- PIK3R3 (125433242): phosphatidylinositol 3-kinase regulatory subunit gamma [K02649]
- PIK3R1 (125436164): phosphatidylinositol 3-kinase regulatory subunit alpha isoform X1 [K02649]
- GSK3B (125436058): glycogen synthase kinase-3 beta isoform X1 [K03083; EC 2.7.11.26]
- VWF (125443325): von Willebrand factor [K03900]
- FGA (125439691): fibrinogen alpha chain [K03903]
- FGB (125439911): fibrinogen beta chain [K03904]
- FGG (125440095): fibrinogen gamma chain [K03905]
- C3 (125427953): LOW QUALITY PROTEIN: complement C3 [K03990]
- EGF (125439707): pro-epidermal growth factor isoform X1 [K04357]
- PDGFA (125431785): platelet-derived growth factor subunit A [K04359]
- EGFR (125440695): epidermal growth factor receptor isoform X1 [K04361; EC 2.7.10.1]
- PDGFRA (125440368): platelet-derived growth factor receptor alpha [K04363; EC 2.7.10.1]
- RAC1 (125430903): ras-related C3 botulinum toxin substrate 1 [K04392]
- CDC42 (125445651): cell division control protein 42 homolog isoform X1 [K04393]
- 125428004: LOW QUALITY PROTEIN: filamin-A-like [K04437]
- AKT3 (125426629): RAC-gamma serine/threonine-protein kinase [K04456; EC 2.7.11.1]
- AKT1 (125426854): RAC-alpha serine/threonine-protein kinase [K04456; EC 2.7.11.1]
- CCND1 (125426154): G1/S-specific cyclin-D1 [K04503]
- THBS3 (125425364): LOW QUALITY PROTEIN: thrombospondin-3 [K04659]
- THBS2 (125427520): thrombospondin-2 [K04659]
- COMP (125432826): cartilage oligomeric matrix protein [K04659]
- THBS4 (125436612): thrombospondin-4 [K04659]
- ERBB2 (125444708): receptor tyrosine-protein kinase erbB-2 isoform X1 [K05083; EC 2.7.10.1]
- IGF1R (125424423): insulin-like growth factor 1 receptor [K05087; EC 2.7.10.1]
- PDGFRB (125429083): platelet-derived growth factor receptor beta [K05089; EC 2.7.10.1]
- FLT1 (125431642): vascular endothelial growth factor receptor 1 isoform X1 [K05096; EC 2.7.10.1]
- 125442741: vascular endothelial growth factor receptor kdr-like isoform X1 [K05096; EC 2.7.10.1]
- FLT4 (125429724): vascular endothelial growth factor receptor 3 isoform X1 [K05097; EC 2.7.10.1]
- KDR (125440164): vascular endothelial growth factor receptor 2 isoform X1 [K05098; EC 2.7.10.1]
- MET (125434856): hepatocyte growth factor receptor [K05099; EC 2.7.10.1]
- VEGFA (125425795): vascular endothelial growth factor A isoform X1 [K05448]
- VEGFB (125441576): vascular endothelial growth factor B [K05448]
- VEGFD (125430889): vascular endothelial growth factor D [K05449]
- VEGFC (125440139): vascular endothelial growth factor C [K05449]
- PDGFD (125431530): platelet-derived growth factor D isoform X1 [K05450]
- PDGFC (125440228): platelet-derived growth factor C [K05450]
- IGF1 (125435887): insulin-like growth factor I [K05459]
- HGF (125435141): hepatocyte growth factor isoform X1 [K05460]
- LAMC1 (125425025): laminin subunit gamma-1 [K05635]
- LAMB1 (125434542): laminin subunit beta-1 [K05636]
- LAMA2 (125429621): laminin subunit alpha-2 [K05637]
- LAMA1 (125439359): laminin subunit alpha-1 [K05637]
- 125443695: cadherin-1-like [K05689]
- 125424584: actin, clone 302-like [K05692]
- ACTG1 (125429156): actin, cytoplasmic 2 [K05692]
- ACTB (125431726): actin, cytoplasmic 1 [K05692]
- 125432758: actin-like [K05692]
- 125437841: actin, clone 302-like [K05692]
- 125437843: actin, clone 302-like [K05692]
- ACTN1 (125426045): alpha-actinin-1 isoform X1 [K05699]
- VCL (125436229): vinculin isoform X1 [K05700]
- SRC (125432635): proto-oncogene tyrosine-protein kinase Src isoform X1 [K05704; EC 2.7.10.2]
- FN1 (125425836): fibronectin [K05717]
- 125444311: integrin alpha L [K05718]
- ITGB1 (125440489): integrin beta-1 [K05719]
- ARHGEF6 (125442668): Rho guanine nucleotide exchange factor 6 [K05729]
- TGFB1I1 (125444312): transforming growth factor beta-1-induced transcript 1 protein [K05760]
- COL1A2 (125440960): collagen alpha-2(I) chain [K06236]
- COL1A1 (125444006): collagen alpha-1(I) chain [K06236]
- COL4A2 (125435038): LOW QUALITY PROTEIN: collagen alpha-2(IV) chain [K06237]
- COL4A1 (125435045): collagen alpha-1(IV) chain [K06237]
- COL4A4 (125438334): collagen alpha-4(IV) chain [K06237]
- 125438371: collagen alpha-3(IV) chain-like [K06237]
- COL4A6 (125442929): LOW QUALITY PROTEIN: collagen alpha-6(IV) chain [K06237]
- COL6A1 (125434906): collagen alpha-1(VI) chain [K06238]
- COL6A2 (125434912): collagen alpha-2(VI) chain [K06238]
- 125440610: collagen alpha-6(VI) chain-like [K06238]
- 125440828: collagen alpha-6(VI) chain-like [K06238]
- LAMA5 (125433409): LOW QUALITY PROTEIN: laminin subunit alpha-5 [K06240]
- LAMA3 (125439433): laminin subunit alpha-3 [K06240]
- LAMA4 (125430550): laminin subunit alpha-4 [K06241]
- LAMB2 (125427756): laminin subunit beta-2 [K06243]
- 125429270: laminin subunit beta-1-like isoform X1 [K06243]
- LAMB3 (125433092): laminin subunit beta-3 [K06244]
- LAMB4 (125435712): laminin subunit beta-4 isoform X1 [K06245]
- LAMC2 (125425026): laminin subunit gamma-2 [K06246]
- LAMC3 (125441580): laminin subunit gamma-3 [K06247]
- CHAD (125429320): chondroadherin [K06248]
- RELN (125434479): reelin isoform X1 [K06249; EC 3.4.21.-]
- SPP1 (125440303): osteopontin [K06250]
- VTN (125445444): vitronectin [K06251]
- TNXB (125428522): tenascin-X [K06252]
- TNN (125433321): tenascin-N [K06252]
- TNR (125433465): tenascin-R isoform X1 [K06252]
- TNC (125441717): tenascin isoform X1 [K06252]
- IBSP (125440419): bone sialoprotein 2 [K06253]
- TLN1 (125436515): talin-1 [K06271]
- TLN2 (125446157): LOW QUALITY PROTEIN: talin-2 [K06271]
- ILK (125431774): integrin-linked protein kinase [K06272; EC 2.7.11.1]
- PARVA (125426012): alpha-parvin [K06275]
- ITGA2B (125443986): integrin alpha-IIb [K06476]
- ITGA1 (125436559): integrin alpha-1 [K06480]
- ITGA2 (125436042): integrin alpha-2 [K06481]
- ITGA3 (125444920): integrin alpha-3 isoform X1 [K06482]
- ITGA4 (125426006): integrin alpha-4 isoform X1 [K06483]
- ITGA6 (125425972): integrin alpha-6 isoform X1 [K06485]
- ITGAV (125426725): integrin alpha-V [K06487]
- ITGB3 (125445133): LOW QUALITY PROTEIN: integrin beta-3 [K06493]
- ITGAE (125445938): integrin alpha E [K06524]
- ITGB4 (125429564): integrin beta-4 [K06525]
- VCAM1 (125432395): vascular cell adhesion molecule 1 [K06527]
- ITGA7 (125428032): integrin alpha-7 [K06583]
- ITGA8 (125441062): integrin alpha-8 [K06584]
- ITGA9 (125441198): integrin alpha-9 isoform X1 [K06585]
- ITGA10 (125424422): integrin alpha-10 isoform X1 [K06586]
- ITGA11 (125424675): integrin alpha-11 [K06587]
- ITGB5 (125425945): integrin beta-5 [K06588]
- ITGB6 (125427213): integrin beta-6 isoform X1 [K06589]
- ITGB7 (125429605): integrin beta-7 [K06590]
- ITGB8 (125440812): integrin beta-8 isoform X1 [K06591]
- MADCAM1 (125433262): mucosal vascular addressin cell adhesion molecule 1 [K06779]
- NPNT (125440296): nephronectin isoform X1 [K06824]
- MTOR (125445584): LOW QUALITY PROTEIN: serine/threonine-protein kinase mTOR [K07203; EC 2.7.11.1]
- RAC2 (125435678): ras-related C3 botulinum toxin substrate 2 [K07860]
- RAC3 (125430253): ras-related C3 botulinum toxin substrate 3 [K07861]
- COL9A1 (125432595): collagen alpha-1(IX) chain [K08131]
- COL9A3 (125433412): collagen alpha-3(IX) chain [K08131]
- COL9A2 (125435412): collagen alpha-2(IX) chain [K08131]
- CCND2 (125443877): G1/S-specific cyclin-D2 isoform X1 [K10151]
- CCND3 (125433053): G1/S-specific cyclin-D3 isoform X1 [K10152]
- TGFB1 (125434165): transforming growth factor beta-1 [K13375]
- THBS1 (125426101): thrombospondin-1 [K16857]
- PGF (125425808): placenta growth factor [K16859]
- FERMT1 (125434698): fermitin family homolog 1 isoform X1 [K17082]
- FERMT2 (125427181): kindlin 2 [K17083]
- FERMT3 (125441529): kindlin 3 [K17084]
- PDGFB (125435734): platelet-derived growth factor subunit B isoform X1 [K17386]
- COL2A1 (125428289): collagen alpha-1(II) chain isoform X1 [K19719]
- NCK2 (125431177): NCK adaptor protein 2 [K19862]
- LIMS1 (125431533): LIM and senescent cell antigen-like-containing domain protein 1/2 [K23354]
- LIMS2 (125437571): LIM and senescent cell antigen-like-containing domain protein 1/2 [K23354]
- FRAS1 (125440119): extracellular matrix organizing protein FRAS1 [K23379]
- 125432449: FRAS1-related extracellular matrix protein 1-like isoform X1 [K23380]
- FREM1 (125436702): FRAS1-related extracellular matrix protein 1 isoform X1 [K23380]
- FLNB (125428244): filamin-B isoform X1 [K27392]
